Isopentenyl diphosphate biosynthesis via DXP pathway in Rubricoccus marinus

Class: Isoprenoid biosynthesis. Proteins placed by automatic annotation (unreviewed entries).

Sub-pathway: isopentenyl diphosphate from 1-deoxy-D-xylulose 5-phosphate
Step 1 of 6: 1-deoxy-D-xylulose-5-phosphate reductoisomerase (EC 1.1.1.267). Genes: dxr (BSZ36_08570, A0A259TZK8)
  2-C-methyl-D-erythritol 4-phosphate + NADP(+) = 1-deoxy-D-xylulose 5-phosphate + NADPH + H(+) [RHEA:13717]
Step 2 of 6: 2-C-methyl-D-erythritol 4-phosphate cytidylyltransferase (EC 2.7.7.60). Genes: ispD (BSZ36_04330, A0A259TXH9)
  2-C-methyl-D-erythritol 4-phosphate + CTP + H(+) = 4-CDP-2-C-methyl-D-erythritol + diphosphate [RHEA:13429]
Step 3 of 6: 4-(cytidine 5'-diphospho)-2-C-methyl-D-erythritol kinase (EC 2.7.1.148). Genes: ispE (BSZ36_08940, A0A259TZH2)
  4-CDP-2-C-methyl-D-erythritol + ATP = 4-CDP-2-C-methyl-D-erythritol 2-phosphate + ADP + H(+) [RHEA:18437]
Step 4 of 6: 2-C-methyl-D-erythritol 2,4-cyclodiphosphate synthase (EC 4.6.1.12). Genes: ispF (BSZ36_04335, A0A259TWY6)
  4-CDP-2-C-methyl-D-erythritol 2-phosphate = 2-C-methyl-D-erythritol 2,4-cyclic diphosphate + CMP [RHEA:23864]
Step 5 of 6: (E)-4-hydroxy-3-methylbut-2-enyl-diphosphate synthase (flavodoxin) (EC 1.17.7.3). Genes: ispG (BSZ36_16570, A0A259U344)
  (2E)-4-hydroxy-3-methylbut-2-enyl diphosphate + oxidized [flavodoxin] + H2O + 2 H(+) = 2-C-methyl-D-erythritol 2,4-cyclic diphosphate + reduced [flavodoxin] [RHEA:43604]
